EMBL GEMs Nostoc piscinale CENA21: Fatty Acid Degradation
Organism: Nostoc piscinale CENA21
3 reactions and 4 genes.
The model file names no subsystems; reactions are grouped by the subsystem or pathway that their identifiers have in BiGG, VMH, KEGG or MetaCyc, so a group may be only a fragment of its pathway.

reaction | equation | compartment | EC | gene rule | PMID
Acyl-CoA dehydrogenase (butanoyl-CoA) | Crotonoyl-CoA + H+ + NADH -> Butanoyl-CoA + NAD+ | cytosol | 1.3.99.2 | WP_062287363.1 or WP_062293674.1 | -
Acyl-CoA dehydrogenase (hexanoyl-CoA) | H+ + Trans-Hex-2-enoyl-CoA + NADH -> Hexanoyl-CoA (n-C6:0CoA) + NAD+ | cytosol | 1.3.1.44 | WP_062293674.1 | -
Fatty acid  CoA ligase  tetradecanoate | ATP + CoA + Tetradecanoate (n-C14:0) -> AMP + Diphosphate + Tetradecanoyl-CoA (n-C14:0CoA) | cytosol | - | WP_062288380.1 or WP_083468835.1 | -

Genes: WP_062287363.1, WP_062293674.1, WP_062288380.1, WP_083468835.1